Organism: Methanofollis fontis. Proteins placed by automatic annotation (unreviewed entries).

Other members. Genes: CUJ86_03315 (A0A483CZF6)

Pathway: menaquinone biosynthesis (quinol/quinone metabolism) in Methanofollis fontis.
